# Glyoxylate and dicarboxylate metabolism - Polymorphobacter sp. PAMC 29334
KEGG pathway poq00630
Organism: Polymorphobacter sp. PAMC 29334 (Prokaryotes > Bacteria > Alphaproteobacteria > Polymorphobacter)
The steps and any description are KEGG's general ones. This genome's genes are matched to them by orthology.
Class: Metabolism > Carbohydrate metabolism

Glyoxylate cycle (module M00012, complete in this genome)
1) Acetyl-CoA + Oxaloacetate <=> Citrate. Citrate + CoA <=> Acetyl-CoA + H2O + Oxaloacetate (R00351, EC 2.3.3.1). Catalysed by citrate synthase: KZX46_14590.
2) Citrate <=> cis-Aconitate. Citrate <=> cis-Aconitate + H2O (R01325, EC 4.2.1.3). Catalysed by aconitate hydratase: acnA (KZX46_19395).
3) cis-Aconitate <=> Isocitrate. Isocitrate <=> cis-Aconitate + H2O (R01900, EC 4.2.1.3). Catalysed by aconitate hydratase: acnA.
4) Isocitrate => Glyoxylate. Isocitrate <=> Succinate + Glyoxylate (R00479, EC 4.1.3.1). Catalysed by isocitrate/methylisocitrate lyase: KZX46_07765.
5) Acetyl-CoA + Glyoxylate <=> (S)-Malate. (S)-Malate + CoA <=> Acetyl-CoA + H2O + Glyoxylate (R00472, EC 2.3.3.9). Catalysed by malate synthase: aceB (KZX46_07775).
6) (S)-Malate <=> Oxaloacetate. (S)-Malate + NAD+ <=> Oxaloacetate + NADH + H+ (R00342, EC 1.1.1.37). Catalysed by malate dehydrogenase: mdh (KZX46_17200).

Propanoyl-CoA metabolism, propanoyl-CoA => succinyl-CoA (module M00741, complete in this genome)
1) Propanoyl-CoA => (S)-Methylmalonyl-CoA. ATP + Propanoyl-CoA + HCO3- <=> ADP + Orthophosphate + (S)-Methylmalonyl-CoA (R01859, EC 6.4.1.3). Catalysed by propionyl-CoA carboxylase alpha subunit: KZX46_13485; propionyl-CoA carboxylase beta subunit: KZX46_13495.
2) (S)-Methylmalonyl-CoA => (R)-Methylmalonyl-CoA. (R)-Methylmalonyl-CoA <=> (S)-Methylmalonyl-CoA (R02765, EC 5.1.99.1). Catalysed by methylmalonyl-CoA/ethylmalonyl-CoA epimerase: mce (KZX46_15165).
3) (R)-Methylmalonyl-CoA <=> Succinyl-CoA (R00833, EC 5.4.99.2). Catalysed by methylmalonyl-CoA mutase: scpA (KZX46_10020).

Further reactions
* Acetyl-CoA => Acetoacetyl-CoA. 2 Acetyl-CoA <=> CoA + Acetoacetyl-CoA (R00238, EC 2.3.1.9). Catalysed by acetyl-CoA C-acetyltransferase: KZX46_04050, KZX46_04230, KZX46_08015, KZX46_08045, KZX46_09345, KZX46_11315, KZX46_15030, KZX46_19010.
* Acetoacetyl-CoA => (R)-3-Hydroxybutanoyl-CoA. (R)-3-Hydroxybutanoyl-CoA + NADP+ <=> Acetoacetyl-CoA + NADPH + H+ (R01977, EC 1.1.1.36). Catalysed by acetoacetyl-CoA reductase: phbB (KZX46_07750).
* (2S)-Ethylmalonyl-CoA <=> (2R)-Ethylmalonyl-CoA (R09979, EC 5.1.99.1). Catalysed by methylmalonyl-CoA/ethylmalonyl-CoA epimerase: mce.
* 2-Phosphoglycolate => Glycolate. 2-Phosphoglycolate + H2O <=> Glycolate + Orthophosphate (R01334, EC 3.1.3.18). Catalysed by phosphoglycolate phosphatase: KZX46_13505, gph (KZX46_16425).
* Glycolate + Oxygen <=> Glyoxylate + Hydrogen peroxide (R00475, EC 1.1.3.15). Catalysed by glycolate dehydrogenase FAD-linked subunit: KZX46_19585; glycolate dehydrogenase FAD-binding subunit: KZX46_19590; glycolate dehydrogenase iron-sulfur subunit: glcF (KZX46_19595).
* Hydrogen peroxide => Oxygen. 2 Hydrogen peroxide <=> Oxygen + 2 H2O (R00009, EC 1.11.1.6). Catalysed by catalase: KZX46_18120, KZX46_20075, KZX46_00190, KZX46_01145, KZX46_03350.
* Glycine => L-Serine. 5,10-Methylenetetrahydrofolate + Glycine + H2O <=> Tetrahydrofolate + L-Serine (R00945, EC 2.1.2.1). Catalysed by glycine hydroxymethyltransferase: KZX46_16925.
* Hydroxypyruvate => D-Glycerate. D-Glycerate + NAD+ <=> Hydroxypyruvate + NADH + H+ (R01388, EC 1.1.1.26, 1.1.1.81). Catalysed by glyoxylate reductase: KZX46_08605; glyoxylate/hydroxypyruvate reductase: KZX46_15505.
* Hydroxypyruvate => D-Glycerate. D-Glycerate + NADP+ <=> Hydroxypyruvate + NADPH + H+ (R01392, EC 1.1.1.79, 1.1.1.81). Catalysed by glyoxylate/hydroxypyruvate reductase: KZX46_15505.
* D-Glycerate => 3-Phospho-D-glycerate. ATP + D-Glycerate <=> ADP + 3-Phospho-D-glycerate (R01514, EC 2.7.1.31). Catalysed by D-glycerate 3-kinase: KZX46_17975.
* Glycine => Ammonia. Glycine + Tetrahydrofolate + NAD+ <=> 5,10-Methylenetetrahydrofolate + Ammonia + CO2 + NADH + H+ (R01221, EC 1.4.1.27). Catalysed by glycine cleavage system P protein (glycine dehydrogenase) subunit 1: gcvPA (KZX46_05900); glycine cleavage system P protein (glycine dehydrogenase) subunit 2: gcvPB (KZX46_05905); dihydrolipoyl dehydrogenase: lpdA (KZX46_15795), lpdA (KZX46_17165); glycine cleavage system T protein (aminomethyltransferase): gcvT (KZX46_05885); glycine cleavage system H protein: gcvH (KZX46_05890).
* Glycolate <=> Glyoxylate. Glycolate + NADP+ <=> Glyoxylate + NADPH + H+ (R00465, EC 1.1.1.79). Catalysed by glyoxylate/hydroxypyruvate reductase: KZX46_15505.
* Glycolate => Glyoxylate. Glycolate + Acceptor <=> Glyoxylate + Reduced acceptor (R00476, EC 1.1.99.14). Catalysed by glycolate dehydrogenase FAD-linked subunit: KZX46_19585; glycolate dehydrogenase FAD-binding subunit: KZX46_19590; glycolate dehydrogenase iron-sulfur subunit: glcF.
* Glycolate <=> Glyoxylate. Glycolate + NAD+ <=> Glyoxylate + NADH + H+ (R00717, EC 1.1.1.26). Catalysed by glyoxylate reductase: KZX46_08605.
* L-Glutamate => L-Glutamine. ATP + L-Glutamate + Ammonia <=> ADP + Orthophosphate + L-Glutamine (R00253, EC 6.3.1.2). Catalysed by glutamine synthetase: glnA (KZX46_11600), KZX46_17935.
* D-Glycerate <=> 2-Hydroxy-3-oxopropanoate. D-Glycerate + NAD+ <=> 2-Hydroxy-3-oxopropanoate + NADH + H+ (R01745, EC 1.1.1.60). Catalysed by 2-hydroxy-3-oxopropionate reductase: KZX46_16470.
* D-Glycerate <=> 2-Hydroxy-3-oxopropanoate. D-Glycerate + NADP+ <=> 2-Hydroxy-3-oxopropanoate + NADPH + H+ (R01747, EC 1.1.1.60). Catalysed by 2-hydroxy-3-oxopropionate reductase: KZX46_16470.
* Acetate => Acetyl-CoA. ATP + Acetate + CoA <=> AMP + Diphosphate + Acetyl-CoA (R00235, EC 6.2.1.1). Catalysed by acetyl-CoA synthetase: acs (KZX46_04560).
* 4-Hydroxy-2-oxoglutarate <=> Pyruvate + Glyoxylate (R00470, EC 4.1.3.42). Catalysed by 2-dehydro-3-deoxyphosphogluconate aldolase / (4S)-4-hydroxy-2-oxoglutarate aldolase: eda (KZX46_05435).

Compounds on the reference map, across all species
Oxygen; CO2; Ammonia; Pyruvate; Acetyl-CoA; L-Glutamate; 2-Oxoglutarate; Hydrogen peroxide; Acetate; Oxaloacetate; Glycine; Succinate; Glyoxylate; Formate; L-Glutamine; L-Serine; Succinyl-CoA; Propanoyl-CoA; Glycerone phosphate; Butanoyl-CoA; (S)-Malate; Citrate; Glycolate; Hydroxypyruvate; 3-Phospho-D-glycerate; Oxalate; D-Glycerate; Glycolaldehyde; Isocitrate; Oxalyl-CoA; Acetoacetyl-CoA; cis-Aconitate; meso-Tartaric acid; 2-Phospho-D-glycerate; (S)-Methylmalonyl-CoA; Formyl-CoA; Crotonoyl-CoA; Pentanoyl-CoA; (R,R)-Tartaric acid; Dihydroxyfumarate; 2-Phosphoglycolate; 4-Hydroxy-2-oxoglutarate; 2-Hydroxy-3-oxopropanoate; D-Ribulose 1,5-bisphosphate; (R)-Methylmalonyl-CoA; Ethylene glycol; Mesaconate; 3-Ethylmalate; 3-Oxalomalate; 3-Propylmalate; Formyl phosphate; 2-Hydroxy-3-oxoadipate; 2-Hydroxy-3-oxosuccinate; trans-2,3-Epoxysuccinate; (R)-3-Hydroxybutanoyl-CoA; L-threo-3-Methylaspartate; L-Malyl-CoA; L-erythro-3-Methylmalyl-CoA; 2-Methylfumaryl-CoA; N-Formylderivatives; (2S)-Ethylmalonyl-CoA; (2S)-Methylsuccinyl-CoA; (2R)-Ethylmalonyl-CoA; D-Ribulose 1-phosphate

Modules complete in this genome
* Glyoxylate cycle (M00012)
* Propanoyl-CoA metabolism, propanoyl-CoA => succinyl-CoA (M00741)
* Glycine cleavage system (M00621)

Related pathways
* Glycolysis / Gluconeogenesis; Citrate cycle (TCA cycle); Pentose phosphate pathway; Ascorbate and aldarate metabolism; Fatty acid degradation; Purine metabolism; Alanine, aspartate and glutamate metabolism; Glycine, serine and threonine metabolism; Pyruvate metabolism; Carbon fixation by Calvin cycle; Vitamin B6 metabolism; Nitrogen metabolism
